Target: Zzef1
Organism: Mus musculus (translated from human by orthology)
Identifier: A0A140LJ04

Regulation collected from pathway and interaction resources:
1. Signalling regulators without a cited paper, each activates Zzef1: Cdc14b, Fzr1 [Wang]
2. Binding partners, no direction known: Hspb3 [HPRD, SPIKE; PMID 16169070]; Phyhip [HPRD, SPIKE; PMID 16169070]; Ptpn4 [HPRD, SPIKE; PMID 16169070]; Skil [HPRD, SPIKE; PMID 15231748]